Molybdopterin biosynthesis in Polynucleobacter meluiroseus

Class: Cofactor biosynthesis. Proteins placed by automatic annotation (unreviewed entries).

Member: molybdopterin synthase (EC 2.8.1.12). Genes: SAMN06295945_0563 (A0A240DYG2)
  2 [molybdopterin-synthase sulfur-carrier protein]-C-terminal-Gly-aminoethanethioate + cyclic pyranopterin phosphate + H2O = molybdopterin + 2 [molybdopterin-synthase sulfur-carrier protein]-C-terminal Gly-Gly + 2 H(+) [RHEA:26333]
Member: molybdopterin adenylyltransferase (EC 2.7.7.75). Genes: SAMN06295945_0498 (A0A240E125)
  molybdopterin + ATP + H(+) = adenylyl-molybdopterin + diphosphate [RHEA:31331]
Member: molybdopterin molybdotransferase (EC 2.10.1.1). Genes: SAMN06295945_0561 (A0A240DZ47), SAMN06295945_0506 (A0A240DZT1)
  adenylyl-molybdopterin + molybdate = Mo-molybdopterin + AMP + H(+) [RHEA:35047]
Member: GTP 3',8-cyclase (EC 4.1.99.22). Genes: moaA (SAMN06295945_0508, A0A240E139)
  GTP + AH2 + S-adenosyl-L-methionine = (8S)-3',8-cyclo-7,8-dihydroguanosine 5'-triphosphate + 5'-deoxyadenosine + L-methionine + A + H(+) [RHEA:49576]
Member: cyclic pyranopterin monophosphate synthase (EC 4.6.1.17). Genes: moaC (SAMN06295945_0241, A0A240DYB5)
  (8S)-3',8-cyclo-7,8-dihydroguanosine 5'-triphosphate = cyclic pyranopterin phosphate + diphosphate [RHEA:49580]
